long-chain fatty acid activation

Organism: Citrullus lanatus subsp. vulgaris cv. Charleston Gray
Source: WatermelonCyc enzyme list, placed on PMN pathways by enzyme name (computationally predicted pathway/genome database)

Identifier: PWY-5143
Synonyms: long-chain acyl-CoA synthetase pathway
Pathway class: Metabolite Activation; Fatty Acid and Lipid Biosynthesis
Evidence in the reference record: experimental

Summary (from the reference record of this pathway):
Acyl-CoA synthetases (ACS) are important in intracellular movements of fatty acids. Intracellular membranes are generally barriers of acyl-CoAs, thus fatty acid transport involves the generation of free fatty acids and subsequent activation to acyl-CoAs after crossing the membrane. Acyl-CoAs are substrates for the biosynthesis of seed storage lipids, membrane lipids, wax, cutin and suberin. In plant cells, ACS activity has been detected in plastids, oil bodies, peroxisomes, mitochondria, and the ER. The Arabidopsis genome has nine functional genes encoding acyl-CoA synthetase[PMID 12177484]. Genetic and biochemical evidence have sorted physiological roles for some of them. The plastidial LACS9 contributes to the activation of de novo synthesized fatty acids during their exporting from the chloroplast[PMID 12177483]. LACS6 and LACS7 are peroxisome-localized and are involved in fatty acids beta-oxidation (fatty acid β-oxidation II (peroxisome)) in the peroxisome[PMID 12366803]. LACS2 is required for cutin biosynthesis (cutin biosynthesis). LACS2 was shown to activate the cutin monomer 16-hydroxypalmitate[PMID 14973169]. The resulted 16-hydroxypalmitoyl-CoA is a substrate for the second hydroxylation to yield another cutin monomer 10,16-dihydroxypalmitate.

Reactions in order:
1. a long-chain fatty acid + coenzyme A + ATP => a long-chain fatty acyl-CoA + diphosphate + AMP (EC 6.2.1.3; RXN-7904)
   enzyme: Very long-chain acyl-CoA synthetase, encoded by CLCG06G009150, CLCG11G013580, CLCG11G015760, CLCG02G002980, CLCG07G015020, CLCG01G001900, CLCG05G005250, CLCG03G002760, CLCG09G017750, CLCG10G011610

Genes (10): CLCG06G009150, CLCG11G013580, CLCG11G015760, CLCG02G002980, CLCG07G015020, CLCG01G001900, CLCG05G005250, CLCG03G002760, CLCG09G017750, CLCG10G011610
